UDP-N-acetyl-alpha-D-glucosamine biosynthesis in Cocos nucifera

Class: Nucleotide-sugar biosynthesis. Proteins placed by automatic annotation (unreviewed entries).

Sub-pathway: N-acetyl-alpha-D-glucosamine 1-phosphate from alpha-D-glucosamine 6-phosphate (route I)
Step 2 of 2: phosphoacetylglucosamine mutase (EC 5.4.2.3). Genes: COCNU_07G003000 (A0A8K0IE70)
  N-acetyl-alpha-D-glucosamine 1-phosphate = N-acetyl-D-glucosamine 6-phosphate [RHEA:23804]

Not placed at a step:
Other members. Genes: COCNU_12G006040 (A0A8K0IRI1), COCNU_01G011990 (A0A8K0MVB1)
